Organism: Sphingopyxis bauzanensis. Proteins placed by automatic annotation (unreviewed entries).

Sub-pathway: sulfite from sulfate
Step 1 of 3: sulfate adenylyltransferase (EC 2.7.7.4); adenylyl-sulfate kinase (EC 2.7.1.25). Genes: cysN (CDQ92_00485, A0A246JZP6)
  sulfate + ATP + H(+) = adenosine 5'-phosphosulfate + diphosphate [RHEA:18133]
  adenosine 5'-phosphosulfate + ATP = 3'-phosphoadenylyl sulfate + ADP + H(+) [RHEA:24152]

Pathway: hydrogen sulfide biosynthesis (sulfur metabolism) in Sphingopyxis bauzanensis.
